Adenosylcobalamin biosynthesis in Cupriavidus cauae

Class: Cofactor biosynthesis. Proteins placed by automatic annotation (unreviewed entries).

Sub-pathway: adenosylcobalamin from cob(II)yrinate a,c-diamide
Step 2 of 7: corrinoid adenosyltransferase (EC 2.5.1.17). Genes: cobO (F1599_21280, A0A5M8A6J2)
  2 cob(II)alamin + reduced [electron-transfer flavoprotein] + 2 ATP = 2 adenosylcob(III)alamin + 2 triphosphate + oxidized [electron-transfer flavoprotein] + 3 H(+) [RHEA:28671]
  2 cob(II)yrinate a,c diamide + reduced [electron-transfer flavoprotein] + 2 ATP = 2 adenosylcob(III)yrinate a,c-diamide + 2 triphosphate + oxidized [electron-transfer flavoprotein] + 3 H(+) [RHEA:11528]
Step 5 of 7: adenosylcobinamide-phosphate guanylyltransferase (EC 2.7.7.62); adenosylcobinamide kinase (EC 2.7.1.156). Genes: cobU (F1599_21245, A0A5M8ABD7)
  adenosylcob(III)inamide phosphate + GTP + H(+) = adenosylcob(III)inamide-GDP + diphosphate [RHEA:22712]
  adenosylcob(III)inamide + GTP = adenosylcob(III)inamide phosphate + GDP + H(+) [RHEA:15765]
  adenosylcob(III)inamide + ATP = adenosylcob(III)inamide phosphate + ADP + H(+) [RHEA:15769]
Step 7 of 7: adenosylcobinamide-GDP ribazoletransferase (EC 2.7.8.26). Genes: cobS (F1599_21270, A0A5M8AB38)
  alpha-ribazole + adenosylcob(III)inamide-GDP = adenosylcob(III)alamin + GMP + H(+) [RHEA:16049]
  alpha-ribazole 5'-phosphate + adenosylcob(III)inamide-GDP = adenosylcob(III)alamin 5'-phosphate + GMP + H(+) [RHEA:23560]

Not placed at a step:
Member: threonine-phosphate decarboxylase (EC 4.1.1.81). Genes: F1599_21255 (A0A5M8A939)
  O-phospho-L-threonine + H(+) = (R)-1-aminopropan-2-yl phosphate + CO2 [RHEA:11492]
Other members. Genes: cobD (F1599_25455, A0A5M7ZZ67), cobD (F1599_21250, A0A5M8AA81), cobQ (F1599_21240, A0A5M8ABA5)
